Seed development

Organism: Oryza longistaminata
Source: Plant Reactome R-OLO-9623902; GO: seed development (GO:0048316)

Inferred computationally, by protein orthology, from the curated rice pathway; names of forms and residue numbers follow that pathway's proteins.

Parent pathway: Reproductive structure development
Child pathways:
- Regulatory network of nutrient accumulation
- Regulation of seed size

Genes (sub-pathways included) (107): AMDW01039787.1_FG001, AMDW01040398.1_FG001, KN538681.1_FG229, KN538682.1_FG274, KN538684.1_FG018, KN538688.1_FG005, KN538688.1_FG147, KN538688.1_FG172, KN538692.1_FG065, KN538696.1_FG051, KN538701.1_FG042, KN538704.1_FG012, KN538711.1_FG098, KN538718.1_FG059, KN538722.1_FG043, KN538722.1_FG077, KN538724.1_FG047, KN538729.1_FG024, KN538733.1_FG059, KN538737.1_FG003, KN538740.1_FG017, KN538750.1_FG006, KN538770.1_FG043, KN538777.1_FG022, KN538784.1_FG010, KN538785.1_FG052, KN538789.1_FG003, KN538814.1_FG015, KN538814.1_FG049, KN538815.1_FG005, KN538815.1_FG049, KN538819.1_FG032, KN538824.1_FG009, KN538828.1_FG032, KN538841.1_FG057, KN538848.1_FG010, KN538851.1_FG009, KN538852.1_FG008, KN538853.1_FG026, KN538855.1_FG003, KN538864.1_FG043, KN538866.1_FG007, KN538870.1_FG026, KN538890.1_FG010, KN538909.1_FG001, KN538921.1_FG001, KN538926.1_FG012, KN538938.1_FG006, KN538954.1_FG007, KN538989.1_FG003, KN539001.1_FG010, KN539008.1_FG007, KN539014.1_FG001, KN539033.1_FG002, KN539040.1_FG002, KN539094.1_FG013, KN539122.1_FG014, KN539151.1_FG002, KN539163.1_FG009, KN539169.1_FG001, KN539176.1_FG011, KN539195.1_FG019, KN539219.1_FG007, KN539225.1_FG011, KN539229.1_FG009, KN539236.1_FG004, KN539249.1_FG013, KN539258.1_FG001, KN539263.1_FG008, KN539270.1_FG007, KN539352.1_FG006, KN539373.1_FG011, KN539392.1_FG009, KN539440.1_FG006, KN539494.1_FG008, KN539544.1_FG005, KN539556.1_FG008, KN539578.1_FG006, KN539619.1_FG001, KN539631.1_FG008, KN539673.1_FG006, KN539681.1_FG012, KN539718.1_FG006, KN539753.1_FG004, KN539836.1_FG004, KN539881.1_FG001, KN539899.1_FG003, KN539949.1_FG004, KN539976.1_FG005, KN540011.1_FG004, KN540045.1_FG002, KN540141.1_FG003, KN540238.1_FG003, KN540259.1_FG004, KN540293.1_FG001, KN540439.1_FG003, KN540452.1_FG008, KN540599.1_FG001, KN540680.1_FG005, KN540740.1_FG001, KN540994.1_FG001, KN541174.1_FG002, KN541348.1_FG002, KN541387.1_FG001, KN542338.1_FG002, KN542368.1_FG001, KN542860.1_FG001